A KEGG organism pathway
Organism: Pollutimonas sp. M17 (Prokaryotes > Bacteria > Betaproteobacteria > Pollutimonas)
Genes are placed on KEGG's reference pathway by orthology. The organism may not use every step.

Genes
- mutS (OEG81_04865): DNA mismatch repair protein MutS [K03555]
- mutL (OEG81_04220): DNA mismatch repair endonuclease MutL [K03572]
- OEG81_07735: UvrD-helicase domain-containing protein [K03657; EC 5.6.2.4]
- xseA (OEG81_07615): exodeoxyribonuclease VII large subunit [K03601; EC 3.1.11.6]
- OEG81_11950: exodeoxyribonuclease VII small subunit [K03602; EC 3.1.11.6]
- recJ (OEG81_08010): single-stranded-DNA-specific exonuclease RecJ [K07462; EC 3.1.-.-]
- ssb (OEG81_17550): single-stranded DNA-binding protein [K03111]
- dnaE (OEG81_11740): DNA polymerase III subunit alpha [K02337; EC 2.7.7.7]
- dnaN (OEG81_00010): DNA polymerase III subunit beta [K02338; EC 2.7.7.7]
- OEG81_04315: DNA polymerase III subunit gamma/tau [K02343; EC 2.7.7.7]
- holA (OEG81_05915): DNA polymerase III subunit delta [K02340; EC 2.7.7.7]
- holB (OEG81_08840): DNA polymerase III subunit delta' [K02341; EC 2.7.7.7]
- dnaQ (OEG81_03065): DNA polymerase III subunit epsilon [K02342; EC 2.7.7.7]
- OEG81_05620: DNA polymerase III subunit chi [K02339; EC 2.7.7.7]
- ligA (OEG81_12315): NAD-dependent DNA ligase LigA [K01972; EC 6.5.1.2]

Name of this pathway: Mismatch repair - Pollutimonas sp. M17
KEGG pathway poll03430
Class: Genetic Information Processing > Replication and repair

DNA mismatch repair (MMR) is a highly conserved biological pathway that plays a key role in maintaining genomic stability. MMR corrects DNA mismatches generated during DNA replication, thereby preventing mutations from becoming permanent in dividing cells. MMR also suppresses homologous recombination and was recently shown to play a role in DNA damage signaling. Defects in MMR are associated with genome-wide instability, predisposition to certain types of cancer including HNPCC, resistance to certain chemotherapeutic agents, and abnormalities in meiosis and sterility in mammalian systems. The Escherichia coli MMR pathway has been extensively studied and is well characterized. In E. coli, the mismatch-activated MutS-MutL-ATP complex licenses MutH to incise the nearest unmethylated GATC sequence. UvrD and an exonuclease generate a gap. This gap is filled by pol III and DNA ligase. The GATC sites are then methylated by Dam. Several human MMR proteins have been identified based on their homology to E. coli MMR proteins. These include human homologs of MutS and MutL. Although E. coli MutS and MutL proteins are homodimers, human MutS and MutL homologs are heterodimers. The role of hemimethylated dGATC sites as a signal for strand discrimination is not conserved from E. coli to human. Human MMR is presumed to be nick-directed in vivo, and is thought to discriminate daughter and template strands using a strand-specific nick.
